Methyl-coenzyme M reduction in Methanocella arvoryzae MRE50

Class: One-carbon metabolism. Proteins placed by automatic annotation (unreviewed entries).

Sub-pathway: methane from methyl-coenzyme M
Step 1 of 1: coenzyme-B sulfoethylthiotransferase (EC 2.8.4.1). Genes: mcrA (RCIX2063, Q0W339), mcrG (RCIX2062, Q0W340), mcrB (RCIX2059, Q0W343)
  coenzyme B + methyl-coenzyme M = coenzyme M-coenzyme B heterodisulfide + methane [RHEA:12532]
